# Phosphonate and phosphinate metabolism - Aureimonas sp. SA4125
KEGG pathway auz00440
Organism: Aureimonas sp. SA4125 (Prokaryotes > Bacteria > Alphaproteobacteria > Aureimonas)
Projected from a reference pathway through KEGG orthologs, so not all of it need apply to this organism.
Class: Metabolism > Metabolism of other amino acids

Natural products containing carbon-phosphorous bonds, so-called C-P compounds, are derivatives of phosphonate and phosphinate with substitution of alkyl group for hydrogen of phosphorus-hydrogen bonds. C-P compounds have been found in many organisms, but only protists and bacteria, mostly Actinobacteria, have biosynthetic capacity. A common reaction in the biosynthetic pathway is C-P bond forming reaction from phosphoenolpyruvate (PEP) to phosphonopyruvate (PnPy) catalyzed by PEP phosphomutase. 2-Aminoethylphosphonate (AEP) is the most abundant C-P compound in the natural world. AEP derivatives include phosphonoprotein, phosphonoglycan, and phosphonolipid. Other known C-P compounds are bioactive substances used in medicine (antibiotics) and agriculture (herbicide) such as fosfomycin, FR-33289, rhizocticin, and bialaphos.

## Reactions
- Methylphosphonate => alpha-D-Ribose 1-methylphosphonate 5-triphosphate. ATP + Methylphosphonate <=> alpha-D-Ribose 1-methylphosphonate 5-triphosphate + Adenine (R10185, EC 2.7.8.37). Catalysed by alpha-D-ribose 1-methylphosphonate 5-triphosphate synthase subunit PhnL: phnL (Sa4125_31910); alpha-D-ribose 1-methylphosphonate 5-triphosphate synthase subunit PhnI: phnI (Sa4125_31850); alpha-D-ribose 1-methylphosphonate 5-triphosphate synthase subunit PhnH: phnH (Sa4125_31840); alpha-D-ribose 1-methylphosphonate 5-triphosphate synthase subunit PhnG: Sa4125_31830.
- alpha-D-Ribose 1-methylphosphonate 5-triphosphate => alpha-D-Ribose 1-methylphosphonate 5-phosphate. alpha-D-Ribose 1-methylphosphonate 5-triphosphate + H2O <=> alpha-D-Ribose 1-methylphosphonate 5-phosphate + Diphosphate (R10186, EC 3.6.1.63). Catalysed by alpha-D-ribose 1-methylphosphonate 5-triphosphate diphosphatase: Sa4125_31970.
- alpha-D-Ribose 1-methylphosphonate 5-phosphate => Methane + alpha-D-Ribose 1,2-cyclic phosphate 5-phosphate. alpha-D-Ribose 1-methylphosphonate 5-phosphate + S-Adenosyl-L-methionine + Reduced acceptor <=> alpha-D-Ribose 1,2-cyclic phosphate 5-phosphate + Methane + L-Methionine + 5'-Deoxyadenosine + Acceptor (R10204, EC 4.7.1.1). Catalysed by alpha-D-ribose 1-methylphosphonate 5-phosphate C-P lyase: phnJ (Sa4125_31870).
- alpha-D-Ribose 1,2-cyclic phosphate 5-phosphate => D-Ribose 1,5-bisphosphate. alpha-D-Ribose 1,2-cyclic phosphate 5-phosphate + H2O <=> D-Ribose 1,5-bisphosphate (R10205, EC 3.1.4.55). Catalysed by phosphoribosyl 1,2-cyclic phosphate phosphodiesterase: Sa4125_21650.
